Organism: Paenibacillus oryzae. Proteins placed by automatic annotation (unreviewed entries).

Sub-pathway: (R)-pantoate from 3-methyl-2-oxobutanoate
Step 1 of 2: 3-methyl-2-oxobutanoate hydroxymethyltransferase (EC 2.1.2.11). Genes: panB (A7K91_04190, A0A1A5YGL5)
  (6R)-5,10-methylene-5,6,7,8-tetrahydrofolate + 3-methyl-2-oxobutanoate + H2O = 2-dehydropantoate + (6S)-5,6,7,8-tetrahydrofolate [RHEA:11824]
Step 2 of 2: 2-dehydropantoate 2-reductase (EC 1.1.1.169). Genes: A7K91_05360 (A0A1A5YHH5)
  (R)-pantoate + NADP(+) = 2-dehydropantoate + NADPH + H(+) [RHEA:16233]

Sub-pathway: beta-alanine from L-aspartate
Step 1 of 1: aspartate 1-decarboxylase (EC 4.1.1.11). Genes: panD (A7K91_04180, A0A1A5YGS7)
  L-aspartate + H(+) = beta-alanine + CO2 [RHEA:19497]

Sub-pathway: (R)-pantothenate from (R)-pantoate and beta-alanine
Step 1 of 1: pantoate--beta-alanine ligase (AMP-forming) (EC 6.3.2.1). Genes: panC (A7K91_04185, A0A1A5YHB0)
  (R)-pantoate + beta-alanine + ATP = (R)-pantothenate + AMP + diphosphate + H(+) [RHEA:10912]

Pathway: (R)-pantothenate biosynthesis (cofactor biosynthesis) in Paenibacillus oryzae.
